A KEGG organism pathway
Organism: Verrucosispora sp. NA02020 (Prokaryotes > Bacteria > Actinomycetota > Micromonospora)
The steps and any description are KEGG's general ones. This genome's genes are matched to them by orthology.

[Reactions]
Sphingosine 1-phosphate => Ethanolamine phosphate. Sphingosine 1-phosphate <=> Ethanolamine phosphate + Hexadecenal (R06516, EC 4.1.2.27). Catalysed by sphinganine-1-phosphate aldolase: HUT12_28665.
Sphinganine 1-phosphate => Ethanolamine phosphate. Sphinganine 1-phosphate <=> Ethanolamine phosphate + Hexadecanal (R02464, EC 4.1.2.27). Catalysed by sphinganine-1-phosphate aldolase: HUT12_28665.
Digalactosylceramide => Galactosylceramide. Digalactosylceramide + H2O <=> Galactosylceramide + D-Galactose (R04019, EC 3.2.1.22). Catalysed by alpha-galactosidase: HUT12_15540.
Gangliotriaosylceramide-II3 sulfate => Lactosylceramide sulfate. Gangliotriaosylceramide-II3 sulfate + H2O <=> Lactosylceramide sulfate + N-Acetyl-D-galactosamine (R12963, EC 3.2.1.52). Catalysed by hexosaminidase: HUT12_25910.
Globoside => alpha-D-Galactosyl-(1->4)-beta-D-galactosyl-(1->4)-beta-D-glucosyl-(1<->1)-ceramide. alpha-D-Galactosyl-(1->4)-beta-D-galactosyl-(1->4)-beta-D-glucosyl-(1<->1)-ceramide + N-Acetyl-D-galactosamine <=> Globoside + H2O (R04184, EC 3.2.1.52). Catalysed by hexosaminidase: HUT12_25910.
alpha-D-Galactosyl-(1->4)-beta-D-galactosyl-(1->4)-beta-D-glucosyl-(1<->1)-ceramide => Lactosylceramide. alpha-D-Galactosyl-(1->4)-beta-D-galactosyl-(1->4)-beta-D-glucosyl-(1<->1)-ceramide + H2O <=> D-Galactose + Lactosylceramide (R03618, EC 3.2.1.22). Catalysed by alpha-galactosidase: HUT12_15540.
N-Acetyl-D-galactosaminyl-(N-acetylneuraminyl)-D-galactosyl-D-glucosylceramide => GM3. N-Acetyl-D-galactosaminyl-(N-acetylneuraminyl)-D-galactosyl-D-glucosylceramide + H2O <=> GM3 + N-Acetyl-D-galactosamine (R04586, EC 3.2.1.52). Catalysed by hexosaminidase: HUT12_25910.
GA2 => Lactosylceramide. GA2 + H2O <=> Lactosylceramide + N-Acetyl-D-galactosamine (R03492, EC 3.2.1.52). Catalysed by hexosaminidase: HUT12_25910.

The pathway described above: Sphingolipid metabolism - Verrucosispora sp. NA02020
KEGG pathway ver00600
Class: Metabolism > Lipid metabolism
